Organism: Seonamhaeicola marinus. Proteins placed by automatic annotation (unreviewed entries).

Sub-pathway: D-glyceraldehyde 3-phosphate and glycerone phosphate from D-glucose
Step 2 of 4: glucose-6-phosphate isomerase (EC 5.3.1.9). Genes: pgi (FUA24_24585, A0A5D0H063), pgi (FUA24_23040, A0A5D0HFT2)
  alpha-D-glucose 6-phosphate = beta-D-fructose 6-phosphate [RHEA:11816]
Step 3 of 4: 6-phosphofructokinase (EC 2.7.1.11). Genes: pfkA (FUA24_09820, A0A5D0I6S7), pfkA (FUA24_00435, A0A5D0JLE0)
  beta-D-fructose 6-phosphate + ATP = beta-D-fructose 1,6-bisphosphate + ADP + H(+) [RHEA:16109]
Step 4 of 4: fructose-bisphosphate aldolase (EC 4.1.2.13). Genes: fbaA (FUA24_05760, A0A5D0IP59), FUA24_03980 (A0A5D0IUX4)
  beta-D-fructose 1,6-bisphosphate = D-glyceraldehyde 3-phosphate + dihydroxyacetone phosphate [RHEA:14729]

Sub-pathway: D-glyceraldehyde 3-phosphate from glycerone phosphate
Step 1 of 1: triose-phosphate isomerase (EC 5.3.1.1). Genes: tpiA (FUA24_01690, A0A5D0J9C5)
  D-glyceraldehyde 3-phosphate = dihydroxyacetone phosphate [RHEA:18585]

Sub-pathway: pyruvate from D-glyceraldehyde 3-phosphate
Step 2 of 5: phosphoglycerate kinase (EC 2.7.2.3). Genes: pgk (FUA24_17180, A0A5D0HP13), pgk (FUA24_12465, A0A5D0HUK3)
  (2R)-3-phosphoglycerate + ATP = (2R)-3-phospho-glyceroyl phosphate + ADP [RHEA:14801]
Step 3 of 5: phosphoglycerate mutase (2,3-diphosphoglycerate-dependent) (EC 5.4.2.11); phosphoglycerate mutase (2,3-diphosphoglycerate-independent) (EC 5.4.2.12). Genes: gpmI (FUA24_05550, A0A5D0IP16)
  (2R)-2-phosphoglycerate = (2R)-3-phosphoglycerate [RHEA:15901]
Step 4 of 5: phosphopyruvate hydratase (EC 4.2.1.11). Genes: eno (FUA24_13205, A0A5D0HXV1), eno (FUA24_07280, A0A5D0IN21)
  (2R)-2-phosphoglycerate = phosphoenolpyruvate + H2O [RHEA:10164]
Step 5 of 5: pyruvate kinase (EC 2.7.1.40). Genes: pyk (FUA24_13385, A0A5D0HSS5), FUA24_04110 (A0A5D0IVB4)
  pyruvate + ATP = phosphoenolpyruvate + ADP + H(+) [RHEA:18157]

Not placed at a step:
Other members. Genes: FUA24_07980 (A0A5D0IBX7)

Pathway: glycolysis (carbohydrate degradation) in Seonamhaeicola marinus.
